MapMan bin: Cell cycle organisation > organellar DNA replication > single-stranded DNA (ssDNA) maintenance > ssDNA-binding protein (SSB)
Species: Petunia axillaris
Database: MapMan bin assignment (PLAZA 5.0)
Identifier: 13.5.5.1
Parent bin: Cell cycle organisation > organellar DNA replication > single-stranded DNA (ssDNA) maintenance

Genes assigned to this bin (2):
- Peaxi162Scf00037g01814
- Peaxi162Scf00119g00121
